A KEGG organism pathway
Organism: Pantoea ananatis PA13 (Prokaryotes > Bacteria > Enterobacteria > Pantoea)
Derived from the reference map by orthology, which does not show that the pathway is active here.

Reactions:
- Palmitoyl-CoA => Hexadecanoic acid. Palmitoyl-CoA + H2O <=> CoA + Hexadecanoic acid (R01274, EC 3.1.2.2, 3.1.2.20, 3.1.2.-). Catalysed by acyl-CoA thioesterase I: PAGR_g3159; acyl-CoA thioesterase II: PAGR_g3196; acyl-CoA thioesterase: PAGR_g2018.

Compounds on the reference map, across all species:
Palmitoyl-CoA; Arachidonate; Hexadecanoic acid; Stearoyl-CoA; Oleoyl-CoA; (9Z)-Octadecenoic acid; Oleoyl-[acyl-carrier protein]; Octadecanoic acid; Linoleate; Eicosanoyl-CoA; Linoleoyl-CoA; Arachidonyl-CoA; gamma-Linolenoyl-CoA; Dihomo-gamma-linolenate; 8,11,14-Eicosatrienoyl-CoA; Octadecanoyl-[acyl-carrier protein]; Hexadecanoyl-[acp]; Icosanoic acid; (6Z,9Z,12Z)-Octadecatrienoic acid; (9Z,12Z,15Z)-Octadecatrienoic acid; (5Z,8Z,11Z,14Z,17Z)-Icosapentaenoic acid; (4Z,7Z,10Z,13Z,16Z,19Z)-Docosahexaenoic acid; Docosanoic acid; Erucic acid; Tetracosanoic acid; (15Z)-Tetracosenoic acid; Linoleoyl-[acyl-carrier protein]; alpha-Linolenoyl-ACP; (9Z,12Z,15Z)-Octadecatrienoyl-CoA; (6Z,9Z,12Z,15Z)-Octadecatetraenoyl-CoA; (8Z,11Z,14Z,17Z)-Icosatetraenoyl-CoA; (5Z,8Z,11Z,14Z,17Z)-Icosapentaenoyl-CoA; (7Z,10Z,13Z,16Z,19Z)-Docosapentaenoyl-CoA; (9Z,12Z,15Z,18Z,21Z)-Tetracosapentaenoyl-CoA; (6Z,9Z,12Z,15Z,18Z,21Z)-Tetracosahexaenoyl-CoA; (4Z,7Z,10Z,13Z,16Z,19Z)-Docosahexaenoyl-CoA; (7Z,10Z,13Z,16Z)-Docosatetraenoyl-CoA; (9Z,12Z,15Z,18Z)-Tetracosatetraenoyl-CoA; (6Z,9Z,12Z,15Z,18Z)-Tetracosapentaenoyl-CoA; (4Z,7Z,10Z,13Z,16Z)-Docosapentaenoyl-CoA; (11Z,14Z,17Z)-Icosatrienoyl-CoA; (11Z,14Z)-Icosadienoyl-CoA; (7Z,10Z,13Z,16Z,19Z)-Docosapentaenoic acid; Icosatrienoic acid; Icosadienoic acid; Icosenoic acid; Adrenic acid; Docosanoyl-CoA; Tetracosanoyl-CoA; Icosenoyl-CoA; Docosenoyl-CoA; Tetracosenoyl-CoA; (13Z,16Z)-Docosadienoic acid; (13Z,16Z)-Docosadienoyl-CoA; Ximenoyl-CoA; Palmitoleoyl-CoA; Cerotoyl-CoA; Montanoyl-CoA; (6Z,9Z)-Octadecadienoyl-CoA; (8Z,11Z)-Icosadienoyl-CoA; (5Z,8Z,11Z)-Icosatrienoyl-CoA; (7Z,10Z,13Z)-Docosatrienoyl-CoA; Sapienoyl-CoA; cis-Vaccenoyl-CoA; Paullinoyl-CoA; (11Z,14Z,17Z,20Z,23Z)-Hexacosapentaenoyl-CoA; (13Z,16Z,19Z,22Z,25Z)-Octacosapentaenoyl-CoA; (8Z,11Z,14Z,17Z,20Z,23Z)-Hexacosahexaenoyl-CoA; (10Z,13Z,16Z,19Z,22Z,25Z)-Octacosahexaenoyl-CoA; (11Z,14Z,17Z,20Z)-Hexacosatetraenoyl-CoA; (13Z,16Z,19Z,22Z)-Octacosatetraenoyl-CoA; (8Z,11Z,14Z,17Z,20Z)-Hexacosapentaenoyl-CoA; (10Z,13Z,16Z,19Z,22Z)-Octacosapentaenoyl-CoA; (6Z,9Z)-Hexadecadienoyl-CoA

Name of this pathway: Biosynthesis of unsaturated fatty acids - Pantoea ananatis PA13
KEGG pathway paq01040
Class: Metabolism > Lipid metabolism
